Organism: Sandarakinorhabdus fusca. Proteins placed by automatic annotation (unreviewed entries).

Sub-pathway: glutaryl-CoA from L-lysine
Step 6 of 6: dihydrolipoyllysine-residue succinyltransferase (EC 2.3.1.61). Genes: odhB (F3168_01140, A0A7C9GND5)
  N(6)-[(R)-dihydrolipoyl]-L-lysyl-[protein] + succinyl-CoA = N(6)-[(R)-S(8)-succinyldihydrolipoyl]-L-lysyl-[protein] + CoA [RHEA:15213]

Pathway: L-lysine degradation via saccharopine pathway (amino-acid degradation) in Sandarakinorhabdus fusca.
